698956.3 (emmamglass/bacterialvaginosis_interactions), a genome-scale metabolic model of Gardnerella lacydonensis: subsystems with one or two reactions
The model file names no subsystems; reactions are grouped by the subsystem or pathway that their identifiers have in BiGG, VMH, KEGG or MetaCyc, so a group may be only a fragment of its pathway.
The model names genes by KEGG entries, such as gvg:HMPREF0421_21107. These are probably homologs, not this organism's own genes.

Fatty Acid Degradation
- 2 Acetyl-CoA <=> CoA + Acetoacetyl-CoA in the cytosol. Acetyl-Coa C-Acyltransferase, Putative / 3-Ketoacyl-Coa Thiolase, Putative (EC 2.3.1.9), encoded by gvg:HMPREF0421_21107.
- 1-Alcohol + NAD <=> RCHO + NADH + H+ in the cytosol. primary_alcohol:NAD+ oxidoreductase (EC 1.1.1.1, 1.1.1.71), encoded by gvh:HMPREF9231_0240 or gvg:HMPREF0421_20841.

Fatty acid elongation
- Butyryl-CoA + Acetyl-CoA <=> 3-Oxohexanoyl-CoA + CoA in the cytosol. Acetyl-Coa C-Acyltransferase, Putative / 3-Ketoacyl-Coa Thiolase, Putative (EC 2.3.1.16, 2.3.1.9), encoded by gvg:HMPREF0421_21107.
- H2O + Palmitoyl-CoA => CoA + H+ + Palmitate in the cytosol. Palmitoyl-Coa Deacylase (EC 3.1.2.2, 3.1.2.22), encoded by sper:EW093_07135.

molybdenum cofactor biosynthesis
- Molybdate + 5'-O-{[({[(5aR,8R,9aR)-2-amino-4-oxo-6-sulfanyl-7-sulfido-3,5,5a,8,9a,10-hexahydro-4H-pyrano[3,2-g]pteridin-8-yl]methoxy}phosphinato)oxy]phosphinato}adenosine + H+ <=> Mo-molybdopterin + H2O + AMP in the cytosol. Adenylyl-Molybdopterin:Molybdate Molybdate Transferase (Amp-Forming) (EC 2.10.1.1), encoded by iva:Isova_2221 or aai:AARI_04680.

Styrene degradation
- Acrylamide + H2O => Acrylate + NH3 in the cytosol. Acrylamidase (EC 3.5.1.4), encoded by vei:Veis_0353 or lagg:B0E33_10030.

Tryptophan metabolism
- Indole-3-acetamide + H2O => Indoleacetate + NH3 in the cytosol. Indole Acetamide Hydrolase (EC 3.5.1.4), encoded by vei:Veis_0353 or lagg:B0E33_10030.
- Serotonin + Acetyl-CoA => N-Acetylserotonin + CoA + H+ in the cytosol. Acetyl-CoA:aralkylamine N-acetyltransferase (EC 2.3.1.87), encoded by sff:FOB90_08355.

D-Alanine metabolism
- L-Alanine <=> D-Alanine in the cytosol. ALAR (EC 5.1.1.1), encoded by rrs:RoseRS_2559 or coa:DR71_1499 or gvg:HMPREF0421_20911.
- ATP + 2 D-Alanine => ADP + Phosphate + H+ + Ala-Ala in the cytosol. ALAALAr (EC 6.3.2.4), encoded by gvg:HMPREF0421_20313.

Citrate cycle (TCA cycle)
- Q + Succinate <=> Fumarate + QH2 in the cytosol. Complex_II (EC 1.3.5.1), encoded by gvh:HMPREF9231_0611 or gvg:HMPREF0421_20564.
- L-Malate <=> H2O + Fumarate in the cytosol. Fumarate Hydratase (EC 4.2.1.2), encoded by ccv:CCV52592_0433.

Chloroalkane and chloroalkene degradation
- Ethyne + H2O + ATP + H+ + Reducedferredoxin <=> Ethylene + ADP + Phosphate + Oxidizedferredoxin in the cytosol. Reduced Ferredoxin:Acetylene Oxidoreductase (Atp-Hydrolysing) (EC 1.18.6.1), encoded by cyp:PCC8801_1785.
- cis-3-Chloro-2-propene-1-ol + NAD <=> cis-3-Chloroallyl aldehyde + NADH + H+ in the cytosol. cis-3-Chloro-2-propene-1-ol:NAD+ oxidoreductase (EC 1.1.1.1), encoded by gvh:HMPREF9231_0240 or gvg:HMPREF0421_20841.

cyanate degradation
- H+ + H2CO3 <=> H2O + CO2 in the cytosol. Carbonic acid hydro-lyase (EC 4.2.1.1), encoded by gvh:HMPREF9231_0030 or cyp:PCC8801_0975.

S-methyl-5'-thioadenosine degradation III
- H2O + H+ + 5-Methylthioadenosine <=> 5'-Deoxy-5'-methylthioinosine + NH3 in the cytosol. S-Methyl-5'-Thioadenosine Amidohydrolase (EC 3.5.4.31), encoded by ddl:Desdi_2652.

ribose phosphorylation
- Ribose <=> beta-D-Ribofuranose in the cytosol. D-Ribose Pyranase (EC 5.-.-.-, 5.4.99.-, 5.4.99.62), encoded by gvg:HMPREF0421_20201.

Aminoacyl-tRNA biosynthesis
- Glu-tRNA(Gln) + H2O + ATP + L-Glutamine <=> Gln-tRNA(Gln) + ADP + Phosphate + L-Glutamate + H+ in the cytosol. Glu-Trna(Gln):L-Glutamine Amido-Ligase(Adp-Forming) (EC 6.3.5.7), encoded by gvg:HMPREF0421_20065 or gvg:HMPREF0421_20063 or gvg:HMPREF0421_20064 or nac:AQV86_03005.
- Asn-tRNA(Asn) + ADP + Phosphate + L-Glutamate + 2 H+ <=> Asp-tRNA(Asn) + H2O + ATP + L-Glutamine in the cytosol. Asp-tRNA(Asn):L-glutamine amido-ligase (ADP-forming) (EC 6.3.5.6), encoded by gvg:HMPREF0421_20065 or gvg:HMPREF0421_20063 or gvg:HMPREF0421_20064 or nac:AQV86_03005.

Steroid hormone biosynthesis
- Estrone 3-sulfate + H2O => Estrone + Sulfate + H+ in the cytosol. Estrone 3-sulfate sulfohydrolase (EC 3.1.6.1, 3.1.6.2), encoded by vir:X953_15095.

Biotin metabolism
- BIOT + ATP => Biotinyl-5-AMP + PPi in the cytosol. Biotin:CoA ligase (AMP-forming) (EC 6.2.1.11, 6.3.4.10, 6.3.4.11), encoded by gvg:HMPREF0421_20364 or dga:DEGR_01000.
- Apo-[carboxylase] + Biotinyl-5-AMP <=> AMP + 2 H+ + Holo-[carboxylase] in the cytosol. Biotinyl-5'-AMP:apo-[carboxylase] ligase (AMP-forming) (EC 6.3.4.10, 6.3.4.11, 6.3.4.15), encoded by gvg:HMPREF0421_20364 or dga:DEGR_01000.

superpathway of seleno-compound metabolism
- O-Acetyl-L-serine + Selenide <=> Selenocysteine + Acetate in the cytosol. O3-Acetyl-L-serine acetate-lyase (adding hydrogen sulfide) (EC 2.5.1.47), encoded by pfla:Pflav_073950 or gvh:HMPREF9231_0553.

Naphthalene degradation
- (2-Naphthyl)methanol + NAD <=> 2-Naphthaldehyde + NADH + H+ in the cytosol. Alcohol:Nad+ Oxidoreductase (EC 1.1.1.1), encoded by gvh:HMPREF9231_0240 or gvg:HMPREF0421_20841.
- 1-Naphthalenemethanol + NAD <=> 1-Naphthaldehyde + NADH + H+ in the cytosol. 1-Hydroxymethylnaphthalene:Nad+ Oxidoreductase (EC 1.1.1.1), encoded by gvh:HMPREF9231_0240 or gvg:HMPREF0421_20841.

Butanoate metabolism
- Butanal + NAD + CoA <=> NADH + H+ + Butyryl-CoA in the cytosol. butanal dehydrogenase (EC 1.2.1.10, 1.2.1.57, 1.2.1.87), encoded by gvh:HMPREF9231_0240.
- 4-Oxobutanoate + NADH + H+ <=> 4-Hydroxybutanoate + NAD in the cytosol. 4-Hydroxybutanoate:NAD+ oxidoreductase (EC 1.1.1.61, 1.2.1.16), encoded by gvh:HMPREF9231_0570.

Glycosphingolipid biosynthesis - ganglio series
- GM2 + H2O <=> N-Acetyl-beta-D-galactosamine + GM3 in the cytosol. N-Acetyl-D-galactosaminyl-(N-acetylneuraminyl)-D-galactosyl-D- glucosylceramide N-acetylhexosaminohydrolase (EC 3.2.1.52), encoded by acto:C3V41_11165 or acel:acsn021_26320 or gdj:Gdia_1396.

Histidine metabolism
- imidazole acetol-phosphate + L-Glutamate <=> L-histidinol-phosphate + 2-Oxoglutarate in the cytosol. 5-Amino-2-oxopentanoate:2-oxoglutarate aminotransferase (EC 2.6.1.9), encoded by gvh:HMPREF9231_0222.

phenazine-1-carboxylate biosynthesis
- L-Glutamine + Chorismate <=> 2-amino-2-deoxyisochorismic acid + L-Glutamate in the cytosol. (2S)-2-Amino-4-Deoxychorismate:L-Glutamate Aminotransferase (EC 2.6.1.86), encoded by mste:MSTE_00260.

Butirosin and neomycin biosynthesis
- NADPH + FMN + H+ <=> FMNH2 + NADP in the cytosol. FMN reductase (EC 1.5.1.-, 1.5.1.29, 1.5.1.38), encoded by gvh:HMPREF9231_0112.

Inositol phosphate metabolism
- Inositol 1-phosphate + H2O => L-Inositol + Phosphate in the cytosol. 1D-myo-Inositol 1-phosphate phosphohydrolase (EC 3.1.3.25), encoded by gvg:HMPREF0421_20796.
- Inositol 4-phosphate + H2O => Phosphate + L-Inositol in the cytosol. 1D-myo-Inositol 4-phosphate phosphohydrolase (EC 3.1.3.25), encoded by gvg:HMPREF0421_20796.

Cyanoamino acid metabolism
- H2O + (R)-Prunasin <=> Mandelonitrile + ALPHA-D-GLUCOSE in the cytosol. (R)-Prunasin beta-D-glucohydrolase (EC 3.2.1.118), encoded by noa:BKM31_32915 or now:GBF35_11770.
- (R)-Prunasin + ALPHA-D-GLUCOSE <=> (R)-Amygdalin + H2O in the cytosol. amygdalin beta-glucosidase (EC 3.2.1.117), encoded by noa:BKM31_32915 or now:GBF35_11770.

Phenylpropanoid biosynthesis
- beta-D-Glucosyl-2-coumarinate + H2O <=> 2-Coumarinate + beta-D-Glucose in the cytosol. Beta-D-Glucosyl-2-Coumarinate Glucohydrolase (EC 3.2.1.21), encoded by noa:BKM31_32915 or now:GBF35_11770.

lactose degradation II
- 3-Ketolactose + H2O <=> 3-Keto-beta-D-galactose + beta-D-Glucose in the cytosol. 3-Ketolactose Hydrolase (EC 3.2.1.23), encoded by alus:STSP2_02529 or lrs:PX52LOC_03356 or tit:Thit_0052 or gvg:HMPREF0421_20100.

Sulfur metabolism
- Alkanesulfonate + O2 + FMNH2 <=> H2O + FMN + Sulfite + RCHO in the cytosol. alkanesulfonate, reduced-FMN:oxygen oxidoreductase (EC 1.14.14.5), encoded by pam:PANA_1376.

Limonene and pinene degradation
- (4S,7R)-4-Isopropenyl-7-methyl-2-oxo-oxepanone + H2O => (3S)-6-Hydroxy-3-isopropenyl-heptanoate + H+ in the cytosol. 4-isopropenyl-7-methyloxepan-2-one lactonohydrolase (EC 3.1.1.83), encoded by lmoi:VV02_08280.

Caprolactam degradation
- 2-Oxepanone + H2O => 6-Hydroxyhexanoate + H+ in the cytosol. epsilon-Caprolactone lactonohydrolase (EC 3.1.1.-, 3.1.1.17), encoded by lmoi:VV02_08280.

Biosynthesis of ansamycins
- Aminofructose 6-phosphate + ribose-5-phosphate <=> Iminoerythrose 4-phosphate + Sedoheptulose7-phosphate in the cytosol. 1-deoxy-1-imino-D-erythrose 4-phosphate synthase (EC 2.2.1.1), encoded by apv:Apar_0129 or gva:HMPREF0424_0902.

Glutathione metabolism
- R-S-Cysteinylglycine + H2O <=> R-S-Alanine + Glycine in the cytosol. Cytosol Aminopeptidase (EC 3.4.11.1, 3.4.11.2, 3.4.11.23), encoded by gvh:HMPREF9231_0348.
- Cys-Gly + H2O <=> Glycine + L-Cysteine in the cytosol. L-cysteinylglycine dipeptidase (EC 3.4.11.1, 3.4.11.2, 3.4.11.23), encoded by gvh:HMPREF9231_0348.

Chlorocyclohexane and chlorobenzene degradation
- Chloroacetic acid + H2O <=> H+ + Cl- + Glycolate in the cytosol. Chloroacetic acid halidohydrolase (EC 3.8.1.2, 3.8.1.3), encoded by gvg:HMPREF0421_20683.

Synthesis and degradation of ketone bodies
- H2O + Acetyl-CoA + Acetoacetyl-CoA => CoA + H+ + HMG-CoA in the cytosol. Hydroxymethylglutaryl Coa Synthase, Mitochondrial (EC 2.3.3.10, 4.1.3.5), encoded by gvg:HMPREF0421_21109.

Retinol metabolism
- Retinol + NAD <=> Retinal + NADH + H+ in the cytosol. Retinol Dehydrogenase (EC 1.1.1.1, 1.1.1.105), encoded by gvg:HMPREF0421_20841.

Ascorbate and aldarate metabolism
- L-Ascorbate + Protein N-pros-phosphohistidine <=> L-Ascorbate 6-phosphate + Protein histidine in the cytosol. rxn07486 (EC 2.7.1.69), encoded by gvh:HMPREF9231_0676.

enterobacterial common antigen biosynthesis
- UDP-N-acetylglucosamine + Undecaprenylphosphate <=> Undecaprenyl diphospho N-acetyl-glucosamine + UMP in the cytosol. Udp-N-Acetyl-D-Glucosamine:Undecaprenyl-Phosphate N-Acetyl-D-Glucosamine Phosphotransferase (EC 2.7.8.33), encoded by gvg:HMPREF0421_20944.

pyoverdine I biosynthesis
- L-Lysine + L-2,4-Diaminobutyrate + 2 N5-formyl-N5-hydroxy-L-ornithine + 11 ATP + L-Glutamate + L-Arginine + 2 L-Serine + L-Tyrosine + 2 L-Threonine <=> ferribactin + H2O + 11 PPi + 11 AMP + 22 H+ in the cytosol. rxn42091_c, no gene assigned.
- 2 N5-formyl-N5-hydroxy-L-ornithine + L-Glutamate + L-Lysine + L-Arginine + 2 L-Serine + L-Tyrosine + 2 L-Threonine + L-2,4-Diaminobutyrate <=> ferribactin + 12 H2O in the cytosol. RXN-11126, no gene assigned.

assimilatory sulfate reduction II
- 6 Oxidized-ferredoxins + 3 H2O + H2S <=> 6 Reduced-ferredoxins + 6 H+ + Sulfite in the cytosol. SULFITE-REDUCTASE-FERREDOXIN-RXN (EC 1.8.7.1), no gene assigned.

cellulose degradation I (cellulosome)
- Cellotetraose + 3 H2O <=> 4 D-Glucose in the cytosol. rxn46555_c, no gene assigned.

superpathway of ergosterol biosynthesis I
- NADH-P-OR-NOP + 2 Farnesyldiphosphate <=> Supraene + NAD(P)+ + 2 PPi + H+ in the cytosol. squalene synthase (EC 2.5.1.21), no gene assigned.

poly(ribitol phosphate) wall teichoic acid biosynthesis I (B. subtilis)
- UDP-N-acetyl-D-mannosamine + Undecaprenyl diphospho N-acetyl-glucosamine <=> N-Acetyl-beta-D-mannosaminyl-1,4-N-acetyl-D- glucosaminyldiphosphoundecaprenol + UDP in the cytosol. Udp-N-Acetyl-D-Mannosamine:N-Acetyl-Beta-D-Glucosaminyldiphosphoundecaprenol Beta-1,4-N-Acetylmannosaminyltransferase (EC 2.4.1.187), no gene assigned.

L-methionine biosynthesis IV (archaea)
- 3 H+ + H2S + L-Aspartate4-semialdehyde + 2 Reduced-ferredoxins <=> H2O + Homocysteine + 2 Oxidized-ferredoxins in the cytosol. rxn41427_c (EC 2.8.1.m), no gene assigned.

archaetidylserine and archaetidylethanolamine biosynthesis
- (2S)-2,3-bis{[(3R,7R,11R)-3,7,11,15-tetramethylhexadecyl]oxy}propyl phosphate + 8 NAD(P)+ <=> 2,3-Bis-O-(geranylgeranyl)glycerol 1-phosphate + 8 H+ + 8 NADH-P-OR-NOP in the cytosol. rxn46348_c (EC 1.3.1.101), no gene assigned.
- 16 Oxidized-ferredoxins + (2S)-2,3-bis{[(3R,7R,11R)-3,7,11,15-tetramethylhexadecyl]oxy}propyl phosphate <=> 16 H+ + 2,3-Bis-O-(geranylgeranyl)glycerol 1-phosphate + 16 Reduced-ferredoxins in the cytosol. rxn45744_c, no gene assigned.

Carotenoid biosynthesis
- 3 FADH2 + 4,4'-Diaponeurosporene => Dehydrosqualene + 3 FAD in the cytosol. 4,4'-Diapophytoene:Fad Oxidoreductase (EC 1.3.8.o), no gene assigned.
- Dehydrosqualene => 4,4'-Diaponeurosporene + 6 H+ in the cytosol. 4,4'-Diapophytoene:Fad Oxidoreductase (EC 1.3.8.2), no gene assigned.

L-proline biosynthesis II (from arginine)
- H2O + 2 H+ + Citrulline <=> CO2 + NH3 + Ornithine in the cytosol. L-Citrulline N5-carbamoyldihydrolase (EC 3.5.1.20), no gene assigned.

indole-3-acetate degradation
- O2 + 3 H+ + Anthranilate + NADH-P-OR-NOP <=> Catechol + CO2 + NH3 + NAD(P)+ in the cytosol. Anthranilate Hydroxylase (EC 1.14.12.1), no gene assigned.

hypotaurine degradation
- Hypotaurine + Pyruvate <=> 2-sulfinoacetaldehyde + L-Alanine in the cytosol. rxn42436_c (EC 2.6.1.77), no gene assigned.
- H2O + 2-sulfinoacetaldehyde <=> Acetaldehyde + Sulfite in the cytosol. rxn44232_c, no gene assigned.

pyridoxal 5'-phosphate biosynthesis II
- L-Glutamine + ribose-5-phosphate + Glyceraldehyde3-phosphate => 3 H2O + Phosphate + Pyridoxal phosphate + L-Glutamate + H+ in the cytosol. Pyridoxal 5'-Phosphate Synthase (Glutamine Hydrolyzing) (EC 4.3.3.6), no gene assigned.

hydrogen production I
- NAD + 2 H2 + 2 Oxidized-ferredoxins <=> NADH + 3 H+ + 2 Reduced-ferredoxins in the cytosol. bifurcating [FeFe] hydrogenase (EC 1.12.1.4), no gene assigned.

1,3-propanediol biosynthesis (engineered)
- D-Glucose [extracellular] + H+ [extracellular] <=> D-Glucose [cytosol] + H+ [cytosol]. D-glucose transport in via proton symport, no gene assigned.

iron reduction and absorption
- 2 Fe2+ [extracellular] <=> 2 Fe2+ [cytosol]. RXN-9458.ce, no gene assigned.